Gluconeogenesis in Streptomyces adustus

Class: Carbohydrate biosynthesis. Proteins placed by automatic annotation (unreviewed entries).

Member: fructose-bisphosphatase (EC 3.1.3.11). Genes: glpX (FNH09_29505, A0A5N8VJ37)
  beta-D-fructose 1,6-bisphosphate + H2O = beta-D-fructose 6-phosphate + phosphate [RHEA:11064]
Member: glucose-6-phosphate isomerase (EC 5.3.1.9). Genes: pgi (FNH09_20070, A0A5N8VFP4)
  alpha-D-glucose 6-phosphate = beta-D-fructose 6-phosphate [RHEA:11816]
Member: triose-phosphate isomerase (EC 5.3.1.1). Genes: tpiA (FNH09_20055, A0A5N8VEJ4)
  D-glyceraldehyde 3-phosphate = dihydroxyacetone phosphate [RHEA:18585]
